Protein lipoylation via endogenous pathway in Sphingomonas sanxanigenens DSM 19645 = NX02

Class: Protein modification. Proteins placed by automatic annotation (unreviewed entries).

Sub-pathway: protein N(6)-(lipoyl)lysine from octanoyl-[acyl-carrier-protein]
Step 1 of 2: lipoyl(octanoyl) transferase (EC 2.3.1.181). Genes: lipB (NX02_05920, W0A4N2)
  octanoyl-[ACP] + L-lysyl-[protein] = N(6)-octanoyl-L-lysyl-[protein] + holo-[ACP] + H(+) [RHEA:17665]
Step 2 of 2: lipoyl synthase (EC 2.8.1.8). Genes: lipA (NX02_10350, W0ABB5)
  [[Fe-S] cluster scaffold protein carrying a second [4Fe-4S](2+) cluster] + N(6)-octanoyl-L-lysyl-[protein] + 2 oxidized [2Fe-2S]-[ferredoxin] + 2 S-adenosyl-L-methionine + 4 H(+) = [[Fe-S] cluster scaffold protein] + N(6)-[(R)-dihydrolipoyl]-L-lysyl-[protein] + 4 Fe(3+) + 2 hydrogen sulfide + 2 5'-deoxyadenosine + 2 L-methionine + 2 reduced [2Fe-2S]-[ferredoxin] [RHEA:16585]
